Glycerophospholipid metabolism in Dethiosulfovibrio salsuginis

Class: Membrane lipid metabolism. Proteins placed by automatic annotation (unreviewed entries).

Member: glycerol-3-phosphate dehydrogenase [NAD(P)(+)] (EC 1.1.1.94); glycerol-3-phosphate dehydrogenase (NAD(+)) (EC 1.1.1.8). Genes: gpsA (SAMN06275492_10629, A0A1X7IYV3)
  sn-glycerol 3-phosphate + NAD(+) = dihydroxyacetone phosphate + NADH + H(+) [RHEA:11092]
  sn-glycerol 3-phosphate + NADP(+) = dihydroxyacetone phosphate + NADPH + H(+) [RHEA:11096]
